Organism: Calothrix parasitica NIES-267. Proteins placed by automatic annotation (unreviewed entries).

Member: phosphatidylglycerol--prolipoprotein diacylglyceryl transferase (EC 2.5.1.145). Genes: lgt (NIES267_44730, A0A1Z4LUP8)
  L-cysteinyl-[prolipoprotein] + a 1,2-diacyl-sn-glycero-3-phospho-(1'-sn-glycerol) = an S-1,2-diacyl-sn-glyceryl-L-cysteinyl-[prolipoprotein] + sn-glycerol 1-phosphate + H(+) [RHEA:56712]

Pathway: lipoprotein biosynthesis (diacylglyceryl transfer) (protein modification) in Calothrix parasitica NIES-267.
